GMP biosynthesis in Micromonospora radicis

Class: Purine metabolism. Proteins placed by automatic annotation (unreviewed entries).

Sub-pathway: GMP from XMP (L-Gln route)
Step 1 of 1: GMP synthase (glutamine-hydrolyzing) (EC 6.3.5.2). Genes: guaA (D2L64_11625, A0A418MVD4)
  XMP + L-glutamine + ATP + H2O = GMP + L-glutamate + AMP + diphosphate + 2 H(+) [RHEA:11680]
